Proteasomal Pup-dependent pathway in Micromonospora palomenae

Class: Protein degradation. Proteins placed by automatic annotation (unreviewed entries).

Other members. Genes: prcA (FHX75_111452, A0A561WWR2), pup (FHX75_111455, A0A561WWT2), pafA (FHX75_111443, A0A561WWV4), prcB (FHX75_111453, A0A561WWV9)
